One subsystem of Path2Models BMID000000140986, a genome-scale metabolic model of Caulobacter sp. (strain K31): 20 reactions and 54 genes.
The model assigns no subsystems; reactions are grouped by the KEGG pathway of their KEGG reaction, so a group may be only a fragment of its pathway. Arrows are two-way because the pipeline did not curate directions.

reaction | equation | compartment | EC | gene rule | PMID
L-Glutamate:ammonia ligase (ADP-forming) | H(+) + L-glutamine zwitterion + ADP + phosphate <-> NH4(+) + ATP + L-glutamate | intracellular | 6.3.1.2 | Caul_2853 or Caul_3944 or Caul_3952 or Caul_4564 or MetaCyc_GH0Y_2875_MONOMER or MetaCyc_GH0Y_4001_MONOMER | -
L-Glutamate:NADP+ oxidoreductase (transaminating) | H(+) + 2-oxoglutarate + L-glutamine zwitterion + NADPH <-> NADP(+) + 2 L-glutamate | intracellular | 1.4.1.13 | Caul_4950 or Caul_4951 or Caul_1479 or Caul_4787 or Caul_2241 or Caul_5191 | -
L-glutamate:NAD+ oxidoreductase (transaminating) | H(+) + NADH(2-) + 2-oxoglutarate + L-glutamine zwitterion <-> NAD(+) + 2 L-glutamate | intracellular | 1.4.1.14 | Caul_4950 or Caul_4951 or Caul_1479 or Caul_4787 or Caul_2241 or Caul_5191 | -
L-glutamate:NAD+ oxidoreductase (deaminating) | H2O + NAD(+) + L-glutamate <-> H(+) + NADH(2-) + NH4(+) + 2-oxoglutarate | intracellular | 1.4.1.2, 1.4.1.3, 1.4.1.4 | Caul_4787 or Caul_1479 or Caul_4950 or Caul_4951 or MetaCyc_GH0Y_4840_MONOMER | -
L-Glutamate:NADP+ oxidoreductase (deaminating) | H2O + NADP(+) + L-glutamate <-> H(+) + NH4(+) + 2-oxoglutarate + NADPH | intracellular | 1.4.1.13, 1.4.1.2, 1.4.1.3, 1.4.1.4 | Caul_1479 or Caul_4787 or Caul_4950 or Caul_4951 or MetaCyc_GH0Y_5003_MONOMER | -
L-glutamate:ferredoxin oxidoreductase (transaminating) | 2 H(+) + 2 reduced ferredoxin + 2-oxoglutarate + L-glutamine zwitterion <-> 2 oxidized ferredoxin + 2 L-glutamate | intracellular | 1.4.7.1 | MetaCyc_GH0Y_5003_MONOMER | -
nitrite:ferredoxin oxidoreductase | nitrite + 2 oxidized ferredoxin + H2O <-> 2 reduced ferredoxin + nitrate | intracellular | 1.7.7.2 | Caul_2954 or Caul_3864 or Caul_3865 or Caul_3866 or Caul_3867 or MetaCyc_GH0Y_3914_MONOMER | -
Ammonia:ferredoxin oxidoreductase | 7 H(+) + nitrite + 6 reduced ferredoxin <-> NH4(+) + 6 oxidized ferredoxin + 2 H2O | intracellular | 1.7.7.1 | Caul_2955 or Caul_2956 | -
NIRBD-RXN.c | 5 H(+) + 3 NADH(2-) + nitrite <-> NH4(+) + 2 H2O + 3 NAD(+) | intracellular | 1.6.6.-, 1.7.1.4 | Caul_2955 or Caul_2956 | -
nitrite:NAD+ oxidoreductase | H(+) + NADH(2-) + nitrate <-> nitrite + H2O + NAD(+) | intracellular | 1.17.3.2, 1.7.1.1, 1.7.1.2 | Caul_2954 or Caul_3864 or Caul_3865 or Caul_3866 or Caul_3867 or MetaCyc_GH0Y_3914_MONOMER | -
nitrite:acceptor oxidoreductase | nitrite + H2O + an oxidized electron acceptor <-> nitrate + AH2 | intracellular | 1.7.99.4 | Caul_2954 or Caul_3864 or Caul_3865 or Caul_3866 or Caul_3867 or MetaCyc_GH0Y_3914_MONOMER or MetaCyc_GH0Y_3913_MONOMER or MetaCyc_GH0Y_3916_MONOMER | -
nitrite:NADP+ oxidoreductase | H(+) + nitrate + NADPH <-> nitrite + H2O + NADP(+) | intracellular | 1.7.1.1, 1.7.1.2, 1.7.1.3 | Caul_2954 or Caul_3864 or Caul_3865 or Caul_3866 or Caul_3867 or MetaCyc_GH0Y_3914_MONOMER | -
Nitrite reductase (NAD(P)H) | 5 H(+) + nitrite + 3 NADPH <-> NH4(+) + 2 H2O + 3 NADP(+) | intracellular | 1.7.1.4 | Caul_2955 or Caul_2956 or MetaCyc_GH0Y_2977_MONOMER or MetaCyc_GH0Y_2978_MONOMER or MetaCyc_GH0Y_3297_MONOMER | -
Nitrile aminohydrolase | 2 H2O + a nitrile <-> NH4(+) + fatty acid anion | intracellular | 3.5.5.1, 3.5.5.2, 3.5.5.5, 3.5.5.7 | Caul_5248 or MetaCyc_GH0Y_5302_MONOMER or MetaCyc_GH0Y_945_MONOMER | -
Carbon-dioxide:ammonia ligase (ADP-forming,carbamate-phosphorylating) | 3 H(+) + carbamoyl phosphate(2-) + 2 ADP + phosphate <-> CO(2) + NH4(+) + H2O + 2 ATP | intracellular | 6.3.4.16 | Caul_2963 or MetaCyc_GH0Y_1041_MONOMER or MetaCyc_GH0Y_1889_MONOMER or MetaCyc_GH0Y_3022_MONOMER or MetaCyc_GH0Y_3179_MONOMER or MetaCyc_GH0Y_3192_MONOMER or MetaCyc_GH0Y_4335_MONOMER | -
carbonate hydro-lyase (carbon-dioxide-forming) | H(+) + bicarbonate <-> CO(2) + H2O | intracellular | 1.6.5.4, 4.2.1.1 | Caul_0066 or Caul_0070 or Caul_1942 or MetaCyc_GH0Y_66_MONOMER or MetaCyc_GH0Y_1955_MONOMER or MetaCyc_GH0Y_3920_MONOMER or MetaCyc_GH0Y_70_MONOMER or MetaCyc_GH0Y_491_MONOMER or MetaCyc_GH0Y_576_MONOMER or MetaCyc_GH0Y_3268_MONOMER or MetaCyc_GH0Y_4669_MONOMER or MetaCyc_GH0Y_4897_MONOMER or MetaCyc_GH0Y_5186_MONOMER | -
ammonia:ferricytochrome-c oxidoreductase | 6 H(+) + nitrite + 6 ferrocytochrome c <-> NH4(+) + 2 H2O + 6 ferricytochrome c | intracellular | 1.7.2.2 | Caul_2955 or Caul_2956 | -
Formamide amidohydrolase | formamide + H2O <-> NH4(+) + formate | intracellular | 3.5.1.49 | MetaCyc_GH0Y_1816_MONOMER or MetaCyc_GH0Y_3748_MONOMER | -
ethylnitronate:oxygen 2-oxidoreductase (nitrite-forming) | H(+) + nitrite + H2O + flavin mononucleotide + acetaldehyde <-> FMNH2 + nitroethane + dioxygen | intracellular | 1.13.12.16 | Caul_0738 or Caul_3628 | -
ATP:carbamate phosphotransferase | ATP + carbamate <-> carbamoyl phosphate(2-) + ADP | intracellular | 2.7.2.2, 6.3.4.16 | Caul_2963 | -

Subsystem: Nitrogen metabolism